Organism: Amazona collaria. Proteins placed by automatic annotation (unreviewed entries).

Member: ribonucleoside-diphosphate reductase (EC 1.17.4.1). Genes: ENSACOG00000015311.1 (A0A8B9GD69)
  a 2'-deoxyribonucleoside 5'-diphosphate + [thioredoxin]-disulfide + H2O = a ribonucleoside 5'-diphosphate + [thioredoxin]-dithiol [RHEA:23252]

Pathway: DNA replication (genetic information processing) in Amazona collaria.
